L-histidine degradation into L-glutamate in Darwinula stevensoni

Class: Amino-acid degradation. Proteins placed by automatic annotation (unreviewed entries).

Sub-pathway: N-formimidoyl-L-glutamate from L-histidine
Step 2 of 3: urocanate hydratase (EC 4.2.1.49). Genes: DSTB1V02_LOCUS9209 (A0A7R9FNH1)
  4-imidazolone-5-propanoate = trans-urocanate + H2O [RHEA:13101]
Step 3 of 3: imidazolonepropionase (EC 3.5.2.7). Genes: DSTB1V02_LOCUS1005 (A0A7R8WZQ7)
  4-imidazolone-5-propanoate + H2O = N-formimidoyl-L-glutamate [RHEA:23660]

Not placed at a step:
Other members. Genes: DSTB1V02_LOCUS14376 (A0A7R9AI76), DSTB1V02_LOCUS14790 (A0A7R9FTY7)
